Entner-Doudoroff pathway in Rhodanobacter thiooxydans

Class: Carbohydrate metabolism. Proteins placed by automatic annotation (unreviewed entries).

Member: phosphogluconate dehydratase (EC 4.2.1.12). Genes: edd (RHOFW104T7_06570, A0A154QL31)
  6-phospho-D-gluconate = 2-dehydro-3-deoxy-6-phospho-D-gluconate + H2O [RHEA:17277]
